PpGpp biosynthesis in Corynebacterium renale

Class: Purine metabolism. Proteins placed by automatic annotation (unreviewed entries).

Sub-pathway: ppGpp from GTP
Step 1 of 2: GTP diphosphokinase (EC 2.7.6.5). Genes: ATK06_1735 (A0A2A9DQH6)
  GTP + ATP = guanosine 3'-diphosphate 5'-triphosphate + AMP [RHEA:22088]
